KDO(2)-lipid A biosynthesis in Acinetobacter gyllenbergii CIP 110306 = MTCC 11365

Class: Glycolipid biosynthesis. Proteins placed by automatic annotation (unreviewed entries).

Sub-pathway: KDO(2)-lipid A from CMP-3-deoxy-D-manno-octulosonate and lipid IV(A)
Step 3 of 4: Kdo2-lipid IVA acyltransferase (EC 2.3.1.241). Genes: lpxL (F957_02954, A0A829HEI0), lpxL (F957_01509, A0A829HJJ6)
  an alpha-Kdo-(2->4)-alpha-Kdo-(2->6)-lipid IVA + a fatty acyl-[ACP] = an alpha-Kdo-(2->4)-alpha-Kdo-(2->6)-(acyl)-lipid IVA + holo-[ACP] [RHEA:69396]

Not placed at a step:
Other members. Genes: acpP (F957_02581, A0A829HHG4)
